# Biotin metabolism - Microbacter sp. GSS18
KEGG pathway mica00780
Organism: Microbacter sp. GSS18 (Prokaryotes > Bacteria > Bacteroidota > Microbacter)
The steps and any description are KEGG's general ones. This genome's genes are matched to them by orthology.
Class: Metabolism > Metabolism of cofactors and vitamins

Biotin (vitamin H or vitamin B7) is the essential cofactor of biotin-dependent carboxylases, such as pyruvate carboxylase and acetyl-CoA carboxylase. Mammals cannot synthesize biotin, while in bacteria, fungi, and plants it is synthesized from pimelate thioester through different pathways. In E. coli and many organisms, pimelate thioester is derived from malonyl-ACP. The pathway starts with the methylation to malonyl-ACP methyl ester, followed by the fatty acid chain elongation cycle to form pimeloyl-ACP methyl ester, which is then demethylated to form pimeloyl-ACP. Pimeloyl-ACP is converted to biotin through the final four steps in the biotin bicyclic ring assembly, which are conserved among biotin-producing organisms. In B. subtilis, biotin is derived from pimeloyl-ACP formed by oxidative cleavage of long-chain acyl-ACPs. Some bacteria synthesize biotin from pimeloyl-CoA derived from pimelate. Biotin is covalently attached to biotin-dependent carboxylase by biotin protein ligase, also known as holocarboxylase synthase in mammals, to form an active holocarboxylase. After degradation of the biotinylated carboxylase into biocytin, it is further degraded by biotinidase to release free biotin, which is recycled in holocarboxylase synthesis. Biotin is catabolized by beta-oxidation of the valeric acid side chain or oxidation of sulfur in the heterocyclic ring.

## Reactions
Malonyl-[acp] methyl ester => 3-Ketoglutaryl-[acp] methyl ester. Malonyl-[acp] methyl ester + Malonyl-[acyl-carrier protein] <=> 3-Ketoglutaryl-[acp] methyl ester + CO2 + Acyl-carrier protein (R10115, EC 2.3.1.179). Catalysed by 3-oxoacyl-[acyl-carrier-protein] synthase II: P0L94_04710.
3-Ketoglutaryl-[acp] methyl ester => 3-Hydroxyglutaryl-[acp] methyl ester. 3-Ketoglutaryl-[acp] methyl ester + NADPH + H+ <=> 3-Hydroxyglutaryl-[acp] methyl ester + NADP+ (R10116, EC 1.1.1.100). Catalysed by 3-oxoacyl-[acyl-carrier protein] reductase: fabG (P0L94_05695), P0L94_08315, P0L94_12350, P0L94_12665, P0L94_12825, P0L94_16775.
Glutaryl-[acp] methyl ester => 3-Ketopimeloyl-[acp] methyl ester. Glutaryl-[acp] methyl ester + Malonyl-[acyl-carrier protein] <=> 3-Ketopimeloyl-[acp] methyl ester + CO2 + Acyl-carrier protein (R10119, EC 2.3.1.179). Catalysed by 3-oxoacyl-[acyl-carrier-protein] synthase II: P0L94_04710.
3-Ketopimeloyl-[acp] methyl ester => 3-Hydroxypimeloyl-[acp] methyl ester. 3-Ketopimeloyl-[acp] methyl ester + NADPH + H+ <=> 3-Hydroxypimeloyl-[acp] methyl ester + NADP+ (R10120, EC 1.1.1.100). Catalysed by 3-oxoacyl-[acyl-carrier protein] reductase: fabG, P0L94_08315, P0L94_12350, P0L94_12665, P0L94_12825, P0L94_16775.
Biotin => Biotinyl-5'-AMP. ATP + Biotin <=> Diphosphate + Biotinyl-5'-AMP (R01074, EC 6.3.4.15). Catalysed by BirA family transcriptional regulator, biotin operon repressor / biotin---[acetyl-CoA-carboxylase] ligase: P0L94_09085.
Biotinyl-5'-AMP => Holo-[carboxylase]. Biotinyl-5'-AMP + Apo-[carboxylase] <=> AMP + Holo-[carboxylase] (R05145, EC 6.3.4.15). Catalysed by BirA family transcriptional regulator, biotin operon repressor / biotin---[acetyl-CoA-carboxylase] ligase: P0L94_09085.

## Compounds on the reference map, across all species
L-Lysine; Urea; Biotin; 7,8-Diaminononanoate; Pimeloyl-CoA; 8-Amino-7-oxononanoate; Malonyl-[acyl-carrier protein]; Biotinyl-CoA; Dethiobiotin; Pimelate; Biocytin; Biotinyl-5'-AMP; Holo-[carboxylase]; Malonyl-[acp] methyl ester; Pimeloyl-[acyl-carrier protein]; Pimeloyl-[acyl-carrier protein] methyl ester; 3-Ketoglutaryl-[acp] methyl ester; 3-Hydroxyglutaryl-[acp] methyl ester; Enoylglutaryl-[acp] methyl ester; Glutaryl-[acp] methyl ester; 3-Ketopimeloyl-[acp] methyl ester; 3-Hydroxypimeloyl-[acp] methyl ester; Enoylpimeloyl-[acp] methyl ester; Bisnorbiotin; Tetranorbiotin; Biotin sulfoxide; Biotin sulfone; Long-chain acyl-[acyl-carrier protein]; 8-Amino-7-(carboxyamino)nonanoate

## Related pathways
Fatty acid biosynthesis; Lysine degradation
